Phosphatidylglycerol biosynthesis in Chania multitudinisentens RB-25

Class: Phospholipid metabolism. Proteins placed by automatic annotation (unreviewed entries).

Sub-pathway: phosphatidylglycerol from CDP-diacylglycerol
Step 1 of 2: CDP-diacylglycerol--glycerol-3-phosphate 1-phosphatidyltransferase (EC 2.7.8.5). Genes: pgsA (Z042_01660, W0L400)
  a CDP-1,2-diacyl-sn-glycerol + sn-glycerol 3-phosphate = a 1,2-diacyl-sn-glycero-3-phospho-(1'-sn-glycero-3'-phosphate) + CMP + H(+) [RHEA:12593]
Step 2 of 2: phosphatidylglycerophosphatase (EC 3.1.3.27). Genes: Z042_18795 (W0LGC7)
  a 1,2-diacyl-sn-glycero-3-phospho-(1'-sn-glycero-3'-phosphate) + H2O = a 1,2-diacyl-sn-glycero-3-phospho-(1'-sn-glycerol) + phosphate [RHEA:33751]
